L-methionine biosynthesis via salvage pathway in Desulfoplanes formicivorans

Class: Amino-acid biosynthesis. Proteins placed by automatic annotation (unreviewed entries).

Sub-pathway: L-methionine from S-methyl-5-thio-alpha-D-ribose 1-phosphate
Step 1 of 6: S-methyl-5-thioribose-1-phosphate isomerase (EC 5.3.1.23). Genes: mtnA (DPF_2365, A0A194AK73)
  5-(methylsulfanyl)-alpha-D-ribose 1-phosphate = 5-(methylsulfanyl)-D-ribulose 1-phosphate [RHEA:19989]
